Ethanolamine degradation in Jiella pacifica

Class: Amine and polyamine degradation. Proteins placed by automatic annotation (unreviewed entries).

Member: ethanolamine ammonia-lyase (EC 4.3.1.7). Genes: eutC (GTK09_17325, A0A6N9T490), eutB (GTK09_17330, A0A6N9T7J6)
  ethanolamine = acetaldehyde + NH4(+) [RHEA:15313]
